Nitrogen metabolism in Westerdykella ornata

Class: Energy metabolism. Proteins placed by automatic annotation (unreviewed entries).

Member: glutamate synthase (NADH) (EC 1.4.1.14). Genes: EI97DRAFT_435380 (A0A6A6JDP4)
  2 L-glutamate + NAD(+) = L-glutamine + 2-oxoglutarate + NADH + H(+) [RHEA:13753]
